Organism: Neptunomonas marina. Proteins placed by automatic annotation (unreviewed entries).

Sub-pathway: L-glutamate from N-formimidoyl-L-glutamate (hydrolase route)
Step 1 of 1: formimidoylglutamase (EC 3.5.3.8). Genes: hutG (EOE65_07085, A0A437QB20)
  N-formimidoyl-L-glutamate + H2O = formamide + L-glutamate [RHEA:22492]

Pathway: L-histidine degradation into L-glutamate (amino-acid degradation) in Neptunomonas marina.
